O-Antigen repeat unit biosynthesis - Nocardia terpenica
KEGG pathway ntp00542
Organism: Nocardia terpenica (Prokaryotes > Bacteria > Actinomycetota > Nocardia)
Genes are placed on KEGG's reference pathway by orthology. The organism may not use every step.
Class: Metabolism > Glycan biosynthesis and metabolism

Genes
CRH09_07075: undecaprenyl-phosphate alpha-N-acetylglucosaminyl 1-phosphate transferase [K02851; EC 2.7.8.33, 2.7.8.35]
